MapMan bin: Protein modification > phosphorylation > TKL protein kinase superfamily > protein kinase (PERK-related)
Species: Selaginella moellendorffii
Database: MapMan bin assignment (PLAZA 5.0)
Identifier: 18.4.1.32
Parent bin: Protein modification > phosphorylation > TKL protein kinase superfamily

Genes assigned to this bin (2):
- SMO356G0621
- SMO119G0274
